A KEGG organism pathway
Organism: Cuculus canorus (common cuckoo) (Eukaryotes > Animals > Birds > other Neoaves)
Derived from the reference map by orthology, which does not show that the pathway is active here.
Only part of this genome's gene assignments is listed here.

## Interactions and regulation (reference wiring, genes placed by orthology)
  CDKN1A/104066609 [CDKN1A] inhibits the complex of CDK6 + CCND1/CCND2/CCND3 and the complex of CDK2 + CCNE1/CCNE2.
  SFN inhibits the complex of CDK1 + CCNB2.
  ATM activates CHEK2 by phosphorylation.
  ATR activates CHEK1 by phosphorylation.
  GADD45G/GADD45B/GADD45A inhibits the complex of CDK1 + CCNB2.
  104068597 [TNFRSF10A_B] acts indirectly on 104058292 [CASP8]/104058293 [CASP8].
  104058292 [CASP8]/104058293 [CASP8] activates CASP3.
  SIVA1 inhibits BCL2L1 and BCL2.
  BCL2 inhibits BAX.
  BCL2L1 inhibits BAX.
  SIAH1 acts indirectly on 104061004 [CYC].
  104061004 [CYC] activates CASP9.
  CASP9 activates CASP3.
  BID acts indirectly on 104061004 [CYC].
  APAF1 activates CASP9.
  MDM4 activates MDM2.
  IGFBP3 inhibits IGF1.

## Genes
  PTEN (104060037): phosphatidylinositol 3,4,5-trisphosphate 3-phosphatase and dual-specificity protein phosphatase PTEN [K01110; EC 3.1.3.16, 3.1.3.48, 3.1.3.67]
  APAF1 (104055179): apoptotic protease-activating factor [K02084]
  CDK1 (104054402): cyclin-dependent kinase 1 isoform X1 [K02087; EC 2.7.11.22, 2.7.11.23]
  CDK6 (104057502): cyclin-dependent kinase 6 [K02091; EC 2.7.11.22]
  BAX (128849786): apoptosis regulator BAX [K02159]
  BCL2 (104066731): apoptosis regulator Bcl-2 [K02161]
  CASP3 (104063486): caspase-3 [K02187; EC 3.4.22.56]
  CDK2 (104065737): cyclin-dependent kinase 2 [K02206; EC 2.7.11.22]
  CHEK1 (104066084): serine/threonine-protein kinase Chk1 [K02216; EC 2.7.11.1]
  FAS (104067957): tumor necrosis factor receptor superfamily member 6 isoform X1 [K04390]
  104058292: caspase-8 [K04398; EC 3.4.22.61]
  104058293: caspase-8-like isoform X1 [K04398; EC 3.4.22.61]
  CASP9 (104060614): caspase-9 isoform X1 [K04399; EC 3.4.22.62]
  GADD45G (104064077): growth arrest and DNA-damage-inducible protein [K04402]
  GADD45B (104065800): growth arrest and DNA-damage-inducible protein [K04402]
  GADD45A (128852891): growth arrest and DNA-damage-inducible protein [K04402]
  CCND1 (104062258): G1/S-specific cyclin-D1 [K04503]
  SIAH1 (104068339): E3 ubiquitin-protein ligase SIAH1 [K04506; EC 2.3.2.27]
  BCL2L1 (104060804): Bcl-2-like 1 (apoptosis regulator Bcl-X) [K04570]
  ADGRB1 (128851258): adhesion G protein-coupled receptor B1 [K04596]
  104068597: tumor necrosis factor receptor superfamily member 10A [K04722]
  BID (104055918): BH3 interacting domain death agonist [K04726]
  ATM (104055336): LOW QUALITY PROTEIN: serine-protein kinase ATM [K04728; EC 2.7.11.1]
  IGF1 (104058924): insulin-like growth factor 1 [K05459]
  CD82 (104067270): CD82 antigen [K06509]
  CDKN1A (104062281): cyclin-dependent kinase inhibitor 1A [K06625]
  104066609: cyclin-dependent kinase inhibitor 1A [K06625]
  CCNE1 (104055689): G1/S-specific cyclin-E1 [K06626]
  CCNE2 (104056738): G1/S-specific cyclin-E1 [K06626]
  ATR (104063692): serine/threonine-protein kinase ATR [K06640; EC 2.7.11.1]
  CHEK2 (104068451): serine/threonine-protein kinase Chk2 [K06641; EC 2.7.11.1]
  MDM2 (104061323): E3 ubiquitin-protein ligase Mdm2 isoform X1 [K06643; EC 2.3.2.27]
  SFN (104056308): stratifin [K06644]
  TSC2 (104060377): tuberous sclerosis 2 [K07207]
  104061004: cytochrome c [K08738]
  MDM4 (104060277): protein Mdm4 [K10127]
  RPRM (128852596): reprimo, TP53-dependent G2 arrest mediator candidate [K10128]
  GTSE1 (104056059): G-2 and S-phase expressed protein 1 [K10129]
  PIDD1 (104068920): leucine-rich repeats and death domain-containing protein [K10130]
  PMAIP1 (104061057): phorbol-12-myristate-13-acetate-induced protein 1 [K10131]
  TP53I3 (104058859): NADPH:quinone reductase [K10133; EC 1.6.5.5]
  EI24 (104066083): etoposide-induced 2.4 mRNA [K10134]
  SHISA5 (104058696): protein shisa-5 [K10135]
  ZMAT3 (104057853): zinc finger, matrin type 3 [K10137]
  IGFBP3 (104065927): insulin-like growth factor-binding protein 3 [K10138]
  SERPINB5 (104066721): serpin B5 [K10139]
  DDB2 (104067301): DNA damage-binding protein 2 [K10140]
  SESN1 (104062761): sestrin 1/3 [K10141]
  SESN3 (104064083): sestrin 1/3 [K10141]
  104069037: sestrin 1/3 [K10141]
  STEAP3 (104068612): metalloreductase STEAP3 [K10142; EC 1.16.1.-]
  COP1 (104058602): E3 ubiquitin-protein ligase COP1 isoform X1 [K10143; EC 2.3.2.27]
  RCHY1 (104063906): RING finger and CHY zinc finger domain-containing protein 1 [K10144; EC 2.3.2.27]
  CCNG1 (104062920): cyclin G1 [K10145]
  CCNG2 (104063870): cyclin G2 [K10146]
  PPM1D (104064963): protein phosphatase 1D [K10147; EC 3.1.3.16]
  TP73 (104059842): tumor protein p73 isoform X1 [K10148]
  CCND2 (104066622): G1/S-specific cyclin-D2 [K10151]
  CCND3 (104067105): G1/S-specific cyclin-D3 [K10152]
  RRM2B (104056717): ribonucleoside-diphosphate reductase subunit M2 B isoform X1 [K10808; EC 1.17.4.1]
  RRM2 (104058175): ribonucleoside-diphosphate reductase subunit M2 [K10808; EC 1.17.4.1]
  THBS1 (104062852): thrombospondin-1 [K16857]
  GORAB (104058377): RAB6-interacting Golgin [K19748]
  SESN2 (104054817): sestrin 2 [K20394]
  CCNB2 (104054368): G2/mitotic-specific cyclin-B2 [K21770]
  SIVA1 (104062479): apoptosis regulatory protein Siva [K22744]
  AIFM2 (104054835): apoptosis-inducing factor 2 [K22745]

The pathway described above: p53 signaling pathway - Cuculus canorus (common cuckoo)
KEGG pathway cuca04115
Class: Cellular Processes > Cell growth and death
